Methane metabolism - Mycolicibacterium crocinum
KEGG pathway mcro00680
Organism: Mycolicibacterium crocinum (Prokaryotes > Bacteria > Actinomycetota > Mycolicibacterium)
Derived from the reference map by orthology, which does not show that the pathway is active here.
Class: Metabolism > Energy metabolism

Methane is metabolized principally by methanotrophs and methanogens in the global carbon cycle. Methanotrophs consume methane as the only source of carbon, while methanogens produce methane as a metabolic byproduct. Methylotrophs, which are microorganisms that can obtain energy for growth by oxidizing one-carbon compounds, such as methanol and methane, are situated between methanotrophs and methanogens. Methanogens can obtain energy for growth by converting a limited number of substrates to methane under anaerobic conditions. Three types of methanogenic pathways are known: CO2 to methane, methanol to methane, and acetate to methane. Methanogens use 2-mercaptoethanesulfonate (CoM; coenzyme M) as the terminal methyl carrier in methanogenesis and have four enzymes for CoM biosynthesis. Coenzyme B-Coenzyme M heterodisulfide reductase (Hdr), requiring for the final reaction steps of methanogenic pathway, is divided into two types: cytoplasmic HdrABC in most methanogens and membrane-bound HdrED in Methanosarcina species. In methanotrophs and methyltrophs methane is oxidized to form formaldehyde, which is at the diverging point for further oxidation to CO2 for energy source and assimilation for biosynthesis. There are three pathways that convert formaldehyde to C2 or C3 compounds: serine pathway, ribulose monophosphate pathway, and xylulose monophosphate pathway. The first two pathways are found in prokaryotes and the third is found in yeast. As a special case of methylotrophs, various amines can be used as carbon sources in trimethylamine metabolism.

[Serine biosynthesis, glycerate-3P => serine (module M00020, complete in this genome)]
Step 1: 3-Phospho-D-glycerate => 3-Phosphonooxypyruvate. 3-Phospho-D-glycerate + NAD+ <=> 3-Phosphonooxypyruvate + NADH + H+ (R01513, EC 1.1.1.95). Catalysed by D-3-phosphoglycerate dehydrogenase / 2-oxoglutarate reductase: serA (MI149_10940).
Step 2: 3-Phosphonooxypyruvate => O-Phospho-L-serine. O-Phospho-L-serine + 2-Oxoglutarate <=> 3-Phosphonooxypyruvate + L-Glutamate (R04173, EC 2.6.1.52). Catalysed by phosphoserine aminotransferase: serC (MI149_24740).
Step 3: O-Phospho-L-serine => L-Serine. O-Phospho-L-serine + H2O <=> L-Serine + Orthophosphate (R00582, EC 3.1.3.3). Catalysed by phosphoserine phosphatase: serB (MI149_09570).

[F420 biosynthesis, archaea (module M00378, partly present)]
Step 1: 5-Amino-6-(1-D-ribitylamino)uracil => 5-Amino-5-(4-hydroxybenzyl)-6-(D-ribitylimino)-5,6-dihydrouracil. 5-Amino-6-(1-D-ribitylamino)uracil + L-Tyrosine + S-Adenosyl-L-methionine <=> 5-Amino-5-(4-hydroxybenzyl)-6-(D-ribitylimino)-5,6-dihydrouracil + Iminoglycine + L-Methionine + 5'-Deoxyadenosine (R12161, EC 2.5.1.147). Catalysed by FO synthase: MI149_23265.
Step 2: 5-Amino-5-(4-hydroxybenzyl)-6-(D-ribitylimino)-5,6-dihydrouracil => 7,8-Didemethyl-8-hydroxy-5-deazariboflavin. 5-Amino-5-(4-hydroxybenzyl)-6-(D-ribitylimino)-5,6-dihydrouracil + S-Adenosyl-L-methionine <=> 7,8-Didemethyl-8-hydroxy-5-deazariboflavin + Ammonia + L-Methionine + 5'-Deoxyadenosine (R12162, EC 4.3.1.32). Catalysed by FO synthase: MI149_23265.
Step 3: New starting compound: (2S)-2-Phospholactate => (2S)-Lactyl-2-diphospho-5'-guanosine. (2S)-2-Phospholactate + GTP <=> (2S)-Lactyl-2-diphospho-5'-guanosine + Diphosphate (R09397, EC 2.7.7.68). Catalysed by 2-phospho-L-lactate/phosphoenolpyruvate guanylyltransferase: cofC (MI149_11010).
Step 4: (2S)-Lactyl-2-diphospho-5'-guanosine + 7,8-Didemethyl-8-hydroxy-5-deazariboflavin => Coenzyme F420-0. 7,8-Didemethyl-8-hydroxy-5-deazariboflavin + (2S)-Lactyl-2-diphospho-5'-guanosine <=> Coenzyme F420-0 + GMP (R09398, EC 2.7.8.28). Catalysed by LPPG:FO 2-phospho-L-lactate transferase: cofD (MI149_08405).
Step 5: Coenzyme F420-0 => Coenzyme F420-1. Coenzyme F420-0 + GTP + L-Glutamate <=> Coenzyme F420-1 + GDP + Orthophosphate (R09399, EC 6.3.2.31). Catalysed by dehydro coenzyme F420 reductase / coenzyme F420-0:L-glutamate ligase / coenzyme F420-1:gamma-L-glutamate ligase: MI149_08400.
Step 6: Coenzyme F420-1 => Coenzyme F420. Coenzyme F420-1 + GTP + L-Glutamate <=> Coenzyme F420 + GDP + Orthophosphate (R09400, EC 6.3.2.34). Catalysed by dehydro coenzyme F420 reductase / coenzyme F420-0:L-glutamate ligase / coenzyme F420-1:gamma-L-glutamate ligase: MI149_08400.

[Formaldehyde assimilation, ribulose monophosphate pathway (module M00345, partly present)]
Step 1: D-Ribulose 5-phosphate + Formaldehyde => D-arabino-Hex-3-ulose 6-phosphate. Reaction R05338. No gene is listed for this step.
Step 2: D-arabino-Hex-3-ulose 6-phosphate => D-Fructose 6-phosphate. Reaction R05339. No gene is listed for this step.
Step 3: D-Fructose 6-phosphate => D-Fructose 1,6-bisphosphate. ATP + D-Fructose 6-phosphate <=> ADP + D-Fructose 1,6-bisphosphate (R00756, EC 2.7.1.11). Catalysed by 6-phosphofructokinase 2: MI149_12720; ATP-dependent phosphofructokinase / diphosphate-dependent phosphofructokinase: MI149_09410.
Step 4: D-Fructose 1,6-bisphosphate <=> D-Glyceraldehyde 3-phosphate. D-Fructose 1,6-bisphosphate <=> Glycerone phosphate + D-Glyceraldehyde 3-phosphate (R01068, EC 4.1.2.13). Catalysed by fructose-bisphosphate aldolase, class I: MI149_07525, MI149_09355; fructose-bisphosphate aldolase, class II: fbaA (MI149_03270), MI149_15325.

[Further reactions]
Glycine => L-Serine. 5,10-Methylenetetrahydrofolate + Glycine + H2O <=> Tetrahydrofolate + L-Serine (R00945, EC 2.1.2.1). Catalysed by glycine hydroxymethyltransferase: MI149_06635.
2-Phospho-D-glycerate <=> Phosphoenolpyruvate. 2-Phospho-D-glycerate <=> Phosphoenolpyruvate + H2O (R00658, EC 4.2.1.11). Catalysed by enolase 1/2/3: eno (MI149_23540).
Phosphoenolpyruvate => Oxaloacetate. Orthophosphate + Oxaloacetate <=> H2O + Phosphoenolpyruvate + CO2 (R00345, EC 4.1.1.31). Catalysed by phosphoenolpyruvate carboxylase: ppc (MI149_14050).
5,10-Methylenetetrahydromethanopterin => 5-Methyl-5,6,7,8-tetrahydromethanopterin. 5,10-Methylenetetrahydromethanopterin + Reduced coenzyme F420 <=> 5-Methyl-5,6,7,8-tetrahydromethanopterin + Coenzyme F420 (R04464, EC 1.5.98.2). Catalysed by 5,10-methylenetetrahydromethanopterin reductase: MI149_16010.
Acetate <=> Acetyl phosphate. ATP + Acetate <=> ADP + Acetyl phosphate (R00315, EC 2.7.2.1). Catalysed by acetate kinase: MI149_03545.
Acetyl phosphate <=> Acetyl-CoA. Acetyl-CoA + Orthophosphate <=> CoA + Acetyl phosphate (R00230, EC 2.3.1.8). Catalysed by phosphate acetyltransferase: pta (MI149_03500).
Acetate <=> Acetyl-CoA. ATP + Acetate + CoA <=> AMP + Diphosphate + Acetyl-CoA (R00235, EC 6.2.1.1). Catalysed by acetyl-CoA synthetase: acsA (MI149_12830), acs (MI149_26860).
D-Fructose 1,6-bisphosphate => D-Fructose 6-phosphate. D-Fructose 1,6-bisphosphate + H2O <=> D-Fructose 6-phosphate + Orthophosphate (R00762, EC 3.1.3.11). Catalysed by fructose-1,6-bisphosphatase I / sedoheptulose-1,7-bisphosphatase: MI149_10740; fructose-1,6-bisphosphatase II: glpX (MI149_06670).
L-Serine => 5,10-Methylenetetrahydromethanopterin. L-Serine + 5,6,7,8-Tetrahydromethanopterin <=> 5,10-Methylenetetrahydromethanopterin + Glycine + H2O (R09099, EC 2.1.2.1). Catalysed by glycine hydroxymethyltransferase: MI149_06635.
2-Phospho-D-glycerate <=> 3-Phospho-D-glycerate (R01518, EC 5.4.2.11). Catalysed by 2,3-bisphosphoglycerate-dependent phosphoglycerate mutase: MI149_04190.
Phosphoenolpyruvate => Enolpyruvoyl-2-diphospho-5'-guanosine. Phosphoenolpyruvate + GTP <=> Enolpyruvoyl-2-diphospho-5'-guanosine + Diphosphate (R12646, EC 2.7.7.105). Catalysed by 2-phospho-L-lactate/phosphoenolpyruvate guanylyltransferase: cofC.
Enolpyruvoyl-2-diphospho-5'-guanosine + 7,8-Didemethyl-8-hydroxy-5-deazariboflavin => Dehydro coenzyme F420-0. Enolpyruvoyl-2-diphospho-5'-guanosine + 7,8-Didemethyl-8-hydroxy-5-deazariboflavin <=> GMP + Dehydro coenzyme F420-0 (R12648, EC 2.7.8.28). Catalysed by LPPG:FO 2-phospho-L-lactate transferase: cofD.
Dehydro coenzyme F420-0 => Coenzyme F420-0. Coenzyme F420-0 + FMN <=> Dehydro coenzyme F420-0 + Reduced FMN (R12720, EC 1.3.8.17). Catalysed by dehydro coenzyme F420 reductase / coenzyme F420-0:L-glutamate ligase / coenzyme F420-1:gamma-L-glutamate ligase: MI149_08400.
Formate => CO2. Formate + NAD+ <=> H+ + CO2 + NADH (R00519, EC 1.17.1.9). Catalysed by formate dehydrogenase major subunit: MI149_12625; formate dehydrogenase iron-sulfur subunit: MI149_12630.
Pyruvate => Phosphoenolpyruvate. ATP + Pyruvate + H2O <=> AMP + Phosphoenolpyruvate + Orthophosphate (R00199, EC 2.7.9.2). Catalysed by pyruvate, water dikinase: ppsA (MI149_12700).
S-(Hydroxymethyl)glutathione => S-Formylglutathione. S-(Hydroxymethyl)glutathione + NAD+ <=> S-Formylglutathione + NADH + H+ (R06983, EC 1.1.1.284). Catalysed by S-(hydroxymethyl)glutathione dehydrogenase / alcohol dehydrogenase: MI149_25760.
Methylamine => N-Methyl-L-glutamate. Methylamine + L-Glutamate <=> Ammonia + N-Methyl-L-glutamate (R01586, EC 2.1.1.21). Catalysed by methylamine---glutamate N-methyltransferase subunit A: MI149_27270; methylamine---glutamate N-methyltransferase subunit B: MI149_27275; methylamine---glutamate N-methyltransferase subunit C: MI149_27280.

[Compounds on the reference map, across all species]
CO2; Pyruvate; Acetyl-CoA; Acetate; Oxaloacetate; Glycine; Glyoxylate; Formate; L-Serine; Formaldehyde; Phosphoenolpyruvate; L-Tyrosine; D-Fructose 6-phosphate; Tetrahydrofolate; Glycerone phosphate; D-Glyceraldehyde 3-phosphate; Methanol; 5,10-Methylenetetrahydrofolate; (S)-Malate; Hydroxypyruvate; Glycerone; 3-Phospho-D-glycerate; D-Ribulose 5-phosphate; Methylamine; Acetyl phosphate; D-Xylulose 5-phosphate; CO; D-Glycerate; 2-Oxoadipate; D-Fructose 1,6-bisphosphate; Tyramine; Dimethylamine; Trimethylamine; Sulfoacetaldehyde; 2-Phospho-D-glycerate; Methanofuran; Coenzyme F420; Formylmethanofuran; O-Phospho-L-serine; S-Formylglutathione; N-Methyl-L-glutamate; Reduced coenzyme F420; Trimethylamine N-oxide; 5,6,7,8-Tetrahydromethanopterin; 5-Formyl-5,6,7,8-tetrahydromethanopterin; Methane; 3-Phosphonooxypyruvate; Coenzyme M; 2-(Methylthio)ethanesulfonate; 5,10-Methenyltetrahydromethanopterin; L-Malyl-CoA; 5,10-Methylenetetrahydromethanopterin; 5-Methyl-5,6,7,8-tetrahydromethanopterin; Coenzyme B; 5-Amino-6-(1-D-ribitylamino)uracil; Coenzyme M 7-mercaptoheptanoylthreonine-phosphate heterodisulfide; 3-Sulfopyruvate; D-arabino-Hex-3-ulose 6-phosphate; (2R)-O-Phospho-3-sulfolactate; (2R)-3-Sulfolactate; S-(Hydroxymethyl)glutathione; (R)-(Homo)2-citrate; 2-Oxopimelate; 2-Oxosuberate; 7-Oxoheptanoic acid; 7-Mercaptoheptanoic acid; 7-Mercaptoheptanoylthreonine; (-)-threo-Iso(homo)2-citrate; (R)-(Homo)3-citrate; (-)-threo-Iso(homo)3-citrate; 5-Methyl-H4SPT; Tetrahydrosarcinapterin; Coenzyme F420-3; Coenzyme F420-1; Coenzyme F420-0; 7,8-Didemethyl-8-hydroxy-5-deazariboflavin; (2S)-Lactyl-2-diphospho-5'-guanosine; (2S)-2-Phospholactate; cis-(Homo)2-aconitate; cis-(Homo)3-aconitate; gamma-Glutamyltyramine; (5-Formylfuran-3-yl)methyl phosphate; [5-(Aminomethyl)furan-3-yl]methyl phosphate; [5-(Aminomethyl)furan-3-yl]methyl diphosphate; (4-{4-[2-(gamma-L-Glutamylamino)ethyl]phenoxymethyl}furan-2-yl)methanamine; 5-Amino-5-(4-hydroxybenzyl)-6-(D-ribitylimino)-5,6-dihydrouracil; Dehydro coenzyme F420-0; Enolpyruvoyl-2-diphospho-5'-guanosine

[Modules complete in this genome]
Serine biosynthesis, glycerate-3P => serine (M00020)

[Related pathways]
Glycolysis / Gluconeogenesis; Pentose phosphate pathway; Glycine, serine and threonine metabolism; Lysine biosynthesis; Glyoxylate and dicarboxylate metabolism; Other carbon fixation pathways; Riboflavin metabolism; Folate biosynthesis; Nitrogen metabolism; Sulfur metabolism
